Protein modification > lipidation > N-terminal myristoylation > N-myristoyltransferase
Sorghum bicolor, MapMan bin assignment (PLAZA 5.0)

Identifier: 18.3.1.1
Parent bin: Protein modification > lipidation > N-terminal myristoylation

Genes assigned to this bin (1):
- LOC8059165 (glycylpeptide N-tetradecanoyltransferase 1)
